Organism: Secale cereale
Source: MapMan bin assignment (PLAZA 5.0)

Plastidial pyruvate kinase (5):
GWHGASIY028594, GWHGASIY018041, GWHGASIY015402, GWHGASIY015403, GWHGASIY008098

Plastidial pyruvate dehydrogenase complex (9):
GWHGASIY001362, GWHGASIY025095, GWHGASIY024279, GWHGASIY010563, GWHGASIY029485, GWHGASIY042041, GWHGASIY024276, GWHGASIY026122, GWHGASIY028097

Plastidial synthetase (3):
GWHGASIY008846, GWHGASIY034063, GWHGASIY042586

Decarboxylase (1):
GWHGASIY026072

MapMan bin: Lipid metabolism > fatty acid biosynthesis > acetyl-CoA generation
Identifier: 5.1.2
Parent bin: Lipid metabolism > fatty acid biosynthesis
Child terms with annotated genes: Lipid metabolism > fatty acid biosynthesis > acetyl-CoA generation > plastidial pyruvate kinase (5); Lipid metabolism > fatty acid biosynthesis > acetyl-CoA generation > plastidial pyruvate dehydrogenase complex (9); Lipid metabolism > fatty acid biosynthesis > acetyl-CoA generation > plastidial acetyl-CoA synthetase (3); Lipid metabolism > fatty acid biosynthesis > acetyl-CoA generation > malonyl-CoA decarboxylase (1)
